A KEGG organism pathway
Organism: Apodemus sylvaticus (European woodmouse) (Eukaryotes > Animals > Mammals > Rodents)
Projected from a reference pathway through KEGG orthologs, so not all of it need apply to this organism.

Reaction sequence 1
Step 1: D-Mannose => D-Mannose 6-phosphate. ATP + D-Mannose <=> ADP + D-Mannose 6-phosphate (R01326, EC 2.7.1.1). Catalysed by hexokinase: Hk3 (127664478), Hkdc1 (127669950), Hk1 (127670150), Hk2 (127678811).
Step 2: D-Mannose 6-phosphate <=> D-Mannose 1-phosphate (R01818, EC 5.4.2.8). Catalysed by phosphomannomutase: Pmm1 (127667920), Pmm2 (127693770).
Step 3: D-Mannose 1-phosphate => GDP-mannose. GTP + D-Mannose 1-phosphate <=> Diphosphate + GDP-mannose (R00885, EC 2.7.7.13). Catalysed by mannose-1-phosphate guanylyltransferase: Gmppb (127688550), Gmppa (127692631).

Reaction sequence 2
Step 1: GDP-mannose => GDP-4-dehydro-6-deoxy-D-mannose. GDP-mannose <=> GDP-4-dehydro-6-deoxy-D-mannose + H2O (R00888, EC 4.2.1.47). Catalysed by GDPmannose 4,6-dehydratase: Gmds (127664868).
Step 2: GDP-4-dehydro-6-deoxy-D-mannose => GDP-L-fucose. GDP-L-fucose + NADP+ <=> GDP-4-dehydro-6-deoxy-D-mannose + NADPH + H+ (R05692, EC 1.1.1.271). Catalysed by GDP-L-fucose synthase: Gfus (127667924).

Further reactions
D-Fructose 6-phosphate <=> D-Mannose 6-phosphate. D-Mannose 6-phosphate <=> D-Fructose 6-phosphate (R00772, EC 5.3.1.8). Catalysed by mannose-6-phosphate isomerase: Mpi (127689000).
D-Fructose => D-Fructose 6-phosphate. ATP + D-Fructose <=> ADP + D-Fructose 6-phosphate (R00760, EC 2.7.1.1). Catalysed by hexokinase: Hk3, Hkdc1, Hk1, Hk2.
D-Fructose 6-phosphate => D-Fructose 1,6-bisphosphate. ATP + D-Fructose 6-phosphate <=> ADP + D-Fructose 1,6-bisphosphate (R00756, EC 2.7.1.11). Catalysed by 6-phosphofructokinase 1: Pfkp (127664629), Pfkm (127668040), Pfkl (127669965).
D-Fructose 1,6-bisphosphate => D-Fructose 6-phosphate. D-Fructose 1,6-bisphosphate + H2O <=> D-Fructose 6-phosphate + Orthophosphate (R00762, EC 3.1.3.11). Catalysed by fructose-1,6-bisphosphatase I: 127664661, Fbp2 (127664748).
D-Fructose 1,6-bisphosphate <=> D-Glyceraldehyde 3-phosphate. D-Fructose 1,6-bisphosphate <=> Glycerone phosphate + D-Glyceraldehyde 3-phosphate (R01068, EC 4.1.2.13). Catalysed by fructose-bisphosphate aldolase, class I: Aldob (127679899), 127686667, Aldoc (127693818), Aldoa (127696307).
D-Glyceraldehyde 3-phosphate <=> Glycerone phosphate (R01015, EC 5.3.1.1). Catalysed by triosephosphate isomerase (TIM): Tpi1 (127679191).
beta-D-Fructose 2,6-bisphosphate => D-Fructose 6-phosphate. beta-D-Fructose 2,6-bisphosphate + H2O <=> D-Fructose 6-phosphate + Orthophosphate (R00763, EC 3.1.3.46). Catalysed by 6-phosphofructo-2-kinase / fructose-2,6-biphosphatase 3: Pfkfb3 (127665242); fructose-2,6-bisphosphatase: Tigar (127679234); 6-phosphofructo-2-kinase / fructose-2,6-biphosphatase 1: Pfkfb1 (127675355); 6-phosphofructo-2-kinase / fructose-2,6-biphosphatase 2: Pfkfb2 (127697683); 6-phosphofructo-2-kinase / fructose-2,6-biphosphatase 4: Pfkfb4 (127688506).
D-Fructose => D-Fructose 1-phosphate. ATP + D-Fructose <=> ADP + D-Fructose 1-phosphate (R00866, EC 2.7.1.3). Catalysed by ketohexokinase: Khk (127687529).
D-Fructose 1-phosphate <=> Glycerone phosphate + D-Glyceraldehyde (R02568, EC 4.1.2.13). Catalysed by fructose-bisphosphate aldolase, class I: Aldob, 127686667, Aldoc, Aldoa.
D-Glyceraldehyde => D-Glyceraldehyde 3-phosphate. ATP + D-Glyceraldehyde <=> ADP + D-Glyceraldehyde 3-phosphate (R01059, EC 2.7.1.28). Catalysed by triose/dihydroxyacetone kinase / FAD-AMP lyase (cyclizing): Tkfc (127690505).
beta-D-Fructose 2,6-bisphosphate => beta-D-Fructose 6-phosphate. beta-D-Fructose 2,6-bisphosphate + H2O <=> beta-D-Fructose 6-phosphate + Orthophosphate (R02731, EC 3.1.3.46). Catalysed by 6-phosphofructo-2-kinase / fructose-2,6-biphosphatase 3: Pfkfb3; fructose-2,6-bisphosphatase: Tigar.
D-Sorbitol <=> D-Fructose. D-Sorbitol + NAD+ <=> D-Fructose + NADH + H+ (R00875, EC 1.1.1.14). Catalysed by L-iditol 2-dehydrogenase: Sord (127685822).
D-Sorbitol <=> alpha-D-Glucose. D-Sorbitol + NADP+ <=> alpha-D-Glucose + NADPH + H+ (R01787, EC 1.1.1.21). Catalysed by aldehyde reductase: 127678453.
L-Fucose 1-phosphate <=> GDP-L-fucose. GTP + L-Fucose 1-phosphate <=> Diphosphate + GDP-L-fucose (R01951, EC 2.7.7.30). Catalysed by fucose-1-phosphate guanylyltransferase: Fpgt (127682534).
L-Fucose => L-Fucono-1,5-lactone. L-Fucose + NAD+ <=> L-Fucono-1,5-lactone + NADH + H+ (R08926, EC 1.1.1.122). Catalysed by D-threo-aldose 1-dehydrogenase: Hsd17b14 (127692906).
L-Fuconate => 2-Dehydro-3-deoxy-L-fuconate. L-Fuconate <=> 2-Dehydro-3-deoxy-L-fuconate + H2O (R03688, EC 4.2.1.68). Catalysed by L-fuconate dehydratase: Enosf1 (127692744).
alpha-L-Fucopyranose <=> beta-L-Fucopyranose (R10764, EC 5.1.3.29). Catalysed by L-fucose mutarotase: Fuom (127694627).

This pathway is Fructose and mannose metabolism - Apodemus sylvaticus (European woodmouse).
KEGG pathway asyl00051
Class: Metabolism > Carbohydrate metabolism

Modules complete in this genome
GDP-L-Fuc biosynthesis, GDP-Man => GDP-L-Fuc (M01016)
GDP-Man biosynthesis, Man => GDP-Man (M01015)
GDP-Man biosynthesis, Fru-6P => GDP-Man (M01000)
